Archaeosine-tRNA biosynthesis in Candidatus Nitrosocosmicus arcticus

Class: tRNA modification. Proteins placed by automatic annotation (unreviewed entries).

Member: tRNA-guanine(15) transglycosylase (EC 2.4.2.48). Genes: tgtA (NARC_130029, A0A557SSX3)
  guanosine(15) in tRNA + 7-cyano-7-carbaguanine = 7-cyano-7-carbaguanosine(15) in tRNA + guanine [RHEA:43164]
